Pathway: Steroid hormone biosynthesis - Chlorocebus sabaeus (green monkey) (part 2 of 2)
KEGG pathway csab00140
Organism: Chlorocebus sabaeus (green monkey) (Eukaryotes > Animals > Mammals > Primates)
Projected from a reference pathway through KEGG orthologs, so not all of it need apply to this organism.

Further reactions
* 17alpha,20alpha-Dihydroxycholesterol => 4-Methylpentanal + 17alpha-Hydroxypregnenolone. 17alpha,20alpha-Dihydroxycholesterol + 2 Oxygen + 4 H+ + 4 Reduced adrenal ferredoxin <=> 17alpha-Hydroxypregnenolone + 4-Methylpentanal + 3 H2O + 4 Oxidized adrenal ferredoxin (R04676, EC 1.14.15.6). Catalysed by cholesterol monooxygenase (side-chain-cleaving): CYP11A1.
* Progesterone => 20alpha-Hydroxy-4-pregnen-3-one. 20alpha-Hydroxy-4-pregnen-3-one + NAD+ <=> Progesterone + NADH + H+ (R02207, EC 1.1.1.149). Catalysed by 20alpha/3alpha-hydroxysteroid dehydrogenase / dihydrodiol dehydrogenase: 103237807, 103237808.
* Progesterone => 5alpha-Pregnane-3,20-dione. 5alpha-Pregnane-3,20-dione + NADP+ <=> Progesterone + NADPH + H+ (R02208, EC 1.3.1.22). Catalysed by 3-oxo-5-alpha-steroid 4-dehydrogenase 1: SRD5A1; 3-oxo-5-alpha-steroid 4-dehydrogenase 2: SRD5A2; 3-oxo-5-alpha-steroid 4-dehydrogenase 3 / polyprenol reductase: SRD5A3.
* 5alpha-Pregnane-3,20-dione => Allopregnanolone. 5alpha-Pregnane-3,20-dione + NADPH + H+ <=> Allopregnanolone + NADP+ (R08957, EC 1.1.1.213). Catalysed by aldo-keto reductase family 1 member C3: AKR1C3, AKR1C8, 103237816.
* Allopregnanolone => 5alpha-Pregnane-3alpha,20alpha-diol. 5alpha-Pregnane-3alpha,20alpha-diol + NADP+ <=> Allopregnanolone + NADPH + H+ (R08959, EC 1.1.1.149). Catalysed by 20alpha/3alpha-hydroxysteroid dehydrogenase / dihydrodiol dehydrogenase: 103237807, 103237808.
* Allopregnanolone => 5alpha-Pregnane-3alpha,17alpha-diol-20-one. Allopregnanolone + [Reduced NADPH---hemoprotein reductase] + Oxygen <=> 5alpha-Pregnane-3alpha,17alpha-diol-20-one + [Oxidized NADPH---hemoprotein reductase] + H2O (R13213, EC 1.14.14.19). Catalysed by steroid 17alpha-monooxygenase / 17alpha-hydroxyprogesterone deacetylase: CYP17A1.
* 5alpha-Pregnane-3,20-dione => 5alpha-Pregnan-20alpha-ol-3-one. 5alpha-Pregnan-20alpha-ol-3-one + NADP+ <=> 5alpha-Pregnane-3,20-dione + NADPH + H+ (R08958, EC 1.1.1.149). Catalysed by 20alpha/3alpha-hydroxysteroid dehydrogenase / dihydrodiol dehydrogenase: 103237807, 103237808.
* 5alpha-Pregnan-20alpha-ol-3-one => 5alpha-Pregnane-3alpha,20alpha-diol. 5alpha-Pregnan-20alpha-ol-3-one + NADPH + H+ <=> 5alpha-Pregnane-3alpha,20alpha-diol + NADP+ (R08960, EC 1.1.1.213). Catalysed by aldo-keto reductase family 1 member C3: AKR1C3, AKR1C8, 103237816.
* 5alpha-Pregnane-3,20-dione => 5alpha-Pregnan-17alpha-ol-3,20-dione. 5alpha-Pregnane-3,20-dione + [Reduced NADPH---hemoprotein reductase] + Oxygen <=> 5alpha-Pregnan-17alpha-ol-3,20-dione + [Oxidized NADPH---hemoprotein reductase] + H2O (R13212, EC 1.14.14.19). Catalysed by steroid 17alpha-monooxygenase / 17alpha-hydroxyprogesterone deacetylase: CYP17A1.
* Progesterone => 20alpha-Hydroxy-4-pregnen-3-one. 20alpha-Hydroxy-4-pregnen-3-one + NADP+ <=> Progesterone + NADPH + H+ (R02209, EC 1.1.1.149). Catalysed by 20alpha/3alpha-hydroxysteroid dehydrogenase / dihydrodiol dehydrogenase: 103237807, 103237808.
* Progesterone <=> 5beta-Pregnane-3,20-dione. 5beta-Pregnane-3,20-dione + Acceptor <=> Progesterone + Reduced acceptor (R02215, EC 1.3.99.6). Catalysed by 3-oxo-5-beta-steroid 4-dehydrogenase: AKR1D1.
* 5beta-Pregnane-3,20-dione => Pregnanolone. Pregnanolone + NAD+ <=> 5beta-Pregnane-3,20-dione + NADH + H+ (R04845, EC 1.1.1.50). Catalysed by 3alpha-hydroxysteroid 3-dehydrogenase / chlordecone reductase: AKR1C4.
* 5beta-Pregnane-3,20-dione => Pregnanolone. Pregnanolone + NADP+ <=> 5beta-Pregnane-3,20-dione + NADPH + H+ (R04846, EC 1.1.1.50). Catalysed by 3alpha-hydroxysteroid 3-dehydrogenase / chlordecone reductase: AKR1C4.
* Progesterone => 11beta-Hydroxyprogesterone. Progesterone + 2 Reduced ferredoxin + Oxygen + 2 H+ <=> 11beta-Hydroxyprogesterone + 2 Oxidized ferredoxin + H2O (R02218, EC 1.14.15.4). Catalysed by steroid 11beta-monooxygenase: CYP11B1; steroid 11beta-monooxygenase / corticosterone 18-monooxygenase: CYP11B2.
* 11beta-Hydroxyprogesterone => Corticosterone. 11beta-Hydroxyprogesterone + [Reduced NADPH---hemoprotein reductase] + Oxygen <=> Corticosterone + [Oxidized NADPH---hemoprotein reductase] + H2O (R03849, EC 1.14.14.16). Catalysed by steroid 21-monooxygenase: CYP21A2.
* Corticosterone => 11-Dehydrocorticosterone. Corticosterone + NAD+ <=> 11-Dehydrocorticosterone + NADH + H+ (R03847, EC 1.1.1.-). Catalysed by corticosteroid 11-beta-dehydrogenase isozyme 2: HSD11B2.
* 21-Hydroxy-5beta-pregnane-3,11,20-trione => 3alpha,21-Dihydroxy-5beta-pregnane-11,20-dione. 3alpha,21-Dihydroxy-5beta-pregnane-11,20-dione + NAD+ <=> 21-Hydroxy-5beta-pregnane-3,11,20-trione + NADH + H+ (R04842, EC 1.1.1.50). Catalysed by 3alpha-hydroxysteroid 3-dehydrogenase / chlordecone reductase: AKR1C4.
* 21-Hydroxy-5beta-pregnane-3,11,20-trione => 3alpha,21-Dihydroxy-5beta-pregnane-11,20-dione. 3alpha,21-Dihydroxy-5beta-pregnane-11,20-dione + NADP+ <=> 21-Hydroxy-5beta-pregnane-3,11,20-trione + NADPH + H+ (R04843, EC 1.1.1.50). Catalysed by 3alpha-hydroxysteroid 3-dehydrogenase / chlordecone reductase: AKR1C4.
* Corticosterone => 11-Dehydrocorticosterone. Corticosterone + NADP+ <=> 11-Dehydrocorticosterone + NADPH + H+ (R03848, EC 1.1.1.146). Catalysed by corticosteroid 11-beta-dehydrogenase isozyme 1: HSD11B1, HSD11B1L.
* 11beta-Hydroxyprogesterone => 21-Deoxycortisol. 21-Deoxycortisol + [Oxidized NADPH---hemoprotein reductase] + H2O <=> 11beta-Hydroxyprogesterone + [Reduced NADPH---hemoprotein reductase] + Oxygen (R04852, EC 1.14.14.19). Catalysed by steroid 17alpha-monooxygenase / 17alpha-hydroxyprogesterone deacetylase: CYP17A1.
* Progesterone => 5beta-Pregnane-3,20-dione. Progesterone + NADPH + H+ <=> 5beta-Pregnane-3,20-dione + NADP+ (R02219, EC 1.3.1.3). Catalysed by 3-oxo-5-beta-steroid 4-dehydrogenase: AKR1D1.
* Dehydroepiandrosterone => Dehydroepiandrosterone sulfate. 3'-Phosphoadenylyl sulfate + Dehydroepiandrosterone <=> Adenosine 3',5'-bisphosphate + Dehydroepiandrosterone sulfate (R03405, EC 2.8.2.2). Catalysed by alcohol sulfotransferase: SULT2B1.
* Dehydroepiandrosterone sulfate => Dehydroepiandrosterone. Dehydroepiandrosterone sulfate + H2O <=> Dehydroepiandrosterone + Sulfate (R03404, EC 3.1.6.2). Catalysed by steryl-sulfatase: STS.
* Dehydroepiandrosterone => Androstenediol. Androstenediol + NAD+ <=> Dehydroepiandrosterone + NADH + H+ (R03406, EC 1.1.1.51). Catalysed by aldo-keto reductase family 1 member C3: AKR1C3, AKR1C8, 103237816.
* Androstenediol => Testosterone. Testosterone + H+ + NADH <=> Androstenediol + NAD+ (R02499, EC 1.1.1.145, 5.3.3.1). Catalysed by 3beta-hydroxy-Delta5-steroid dehydrogenase / steroid Delta-isomerase: 103224104, HSD3B2.
* Testosterone => 5beta-Dihydrotestosterone. 5beta-Dihydrotestosterone + NADP+ <=> Testosterone + NADPH + H+ (R02498, EC 1.3.1.3). Catalysed by 3-oxo-5-beta-steroid 4-dehydrogenase: AKR1D1.
* Testosterone => 19-Hydroxytestosterone. Testosterone + [Reduced NADPH---hemoprotein reductase] + Oxygen <=> 19-Hydroxytestosterone + [Oxidized NADPH---hemoprotein reductase] + H2O (R02501, EC 1.14.14.14). Catalysed by aromatase: CYP19A1.
* 19-Hydroxytestosterone => 19-Oxotestosterone. 19-Hydroxytestosterone + [Reduced NADPH---hemoprotein reductase] + Oxygen <=> 19-Oxotestosterone + [Oxidized NADPH---hemoprotein reductase] + 2 H2O (R04761, EC 1.14.14.14). Catalysed by aromatase: CYP19A1.
* 19-Oxotestosterone => Estradiol-17beta. 19-Oxotestosterone + Oxygen + [Reduced NADPH---hemoprotein reductase] <=> Estradiol-17beta + Formate + [Oxidized NADPH---hemoprotein reductase] + H2O (R03087, EC 1.14.14.14). Catalysed by aromatase: CYP19A1.
* Estradiol-17beta <=> Estrone. Estradiol-17beta + NAD+ <=> Estrone + NADH + H+ (R02352, EC 1.1.1.51, 1.1.1.62). Catalysed by 17beta-estradiol 17-dehydrogenase: HSD17B1; aldo-keto reductase family 1 member C3: AKR1C3, AKR1C8, 103237816; 17beta-estradiol 17-dehydrogenase / very-long-chain 3-oxoacyl-CoA reductase: HSD17B12; 17beta-estradiol 17-dehydrogenase / 3alpha(17beta)-hydroxysteroid dehydrogenase (NAD+): HSD17B2; 17beta-estradiol 17-dehydrogenase / all-trans-retinol dehydrogenase (NAD+) / 3alpha(17beta)-hydroxysteroid dehydrogenase (NAD+): HSD17B6; 17beta-estradiol 17-dehydrogenase / 3alpha(17beta)-hydroxysteroid dehydrogenase (NAD+) / 3-oxoacyl-[acyl-carrier protein] reductase alpha subunit: HSD17B8; 17beta-estradiol 17-dehydrogenase / 3beta-hydroxysteroid 3-dehydrogenase: HSD17B7.
* Estrone => 2-Hydroxyestrone. Estrone + H+ + Oxygen + NADH <=> 2-Hydroxyestrone + NAD+ + H2O (R02354, EC 1.14.14.1). Catalysed by cytochrome P450 family 1 subfamily A1: CYP1A1 (103245331).
* 2-Hydroxyestrone => 2-Methoxyestrone. 2-Hydroxyestrone + S-Adenosyl-L-methionine <=> 2-Methoxyestrone + S-Adenosyl-L-homocysteine (R04762, EC 2.1.1.6). Catalysed by catechol O-methyltransferase: COMT (103222988), TOMT (103247982).
* 2-Methoxyestrone => 2-Methoxyestrone 3-glucuronide. 2-Methoxyestrone + UDP-glucuronate <=> 2-Methoxyestrone 3-glucuronide + UDP (R04353, EC 2.4.1.17). Catalysed by glucuronosyltransferase: 103218110, 103218113, 103218114, 103235708, 103235720, 103235724, 103235585, 103235588, 103235590.
* Estrone => 2-Hydroxyestrone. Estrone + H+ + Oxygen + NADPH <=> 2-Hydroxyestrone + NADP+ + H2O (R02355, EC 1.14.14.1). Catalysed by cytochrome P450 family 1 subfamily A1: CYP1A1.
* Estrone => 16alpha-Hydroxyestrone. Estrone + H+ + Oxygen + NADPH <=> 16alpha-Hydroxyestrone + NADP+ + H2O (R02356, EC 1.14.14.1, 1.14.14.-). Catalysed by cytochrome P450 family 3 subfamily A4: CYP3A4 (103246766); cytochrome P450 family 3 subfamily A5: CYP3A5 (103246770).
* Estrone => Estrone glucuronide. Estrone + UDP-glucuronate <=> Estrone glucuronide + UDP (R02358, EC 2.4.1.17). Catalysed by glucuronosyltransferase: 103218110, 103218113, 103218114, 103235708, 103235720, 103235724, 103235585, 103235588, 103235590.
* Estradiol-17beta <=> Estrone. Estradiol-17beta + NADP+ <=> Estrone + NADPH + H+ (R02353, EC 1.1.1.51, 1.1.1.62). Catalysed by 17beta-estradiol 17-dehydrogenase: HSD17B1; aldo-keto reductase family 1 member C3: AKR1C3, AKR1C8, 103237816; 17beta-estradiol 17-dehydrogenase / very-long-chain 3-oxoacyl-CoA reductase: HSD17B12; 17beta-estradiol 17-dehydrogenase / 3alpha(17beta)-hydroxysteroid dehydrogenase (NAD+): HSD17B2; 17beta-estradiol 17-dehydrogenase / all-trans-retinol dehydrogenase (NAD+) / 3alpha(17beta)-hydroxysteroid dehydrogenase (NAD+): HSD17B6; 17beta-estradiol 17-dehydrogenase / 3alpha(17beta)-hydroxysteroid dehydrogenase (NAD+) / 3-oxoacyl-[acyl-carrier protein] reductase alpha subunit: HSD17B8; 17beta-estradiol 17-dehydrogenase / 3beta-hydroxysteroid 3-dehydrogenase: HSD17B7.
* Estradiol-17beta => 2-Hydroxyestradiol. Estradiol-17beta + H+ + Oxygen + NADH <=> 2-Hydroxyestradiol + NAD+ + H2O (R03088, EC 1.14.14.1). Catalysed by cytochrome P450 family 1 subfamily B1: CYP1B1 (103220462).
* 2-Hydroxyestradiol => 2-Methoxy-17beta-estradiol. 2-Hydroxyestradiol + S-Adenosyl-L-methionine <=> 2-Methoxy-17beta-estradiol + S-Adenosyl-L-homocysteine (R04764, EC 2.1.1.6). Catalysed by catechol O-methyltransferase: COMT, TOMT.
* 2-Methoxy-17beta-estradiol => 2-Methoxy-estradiol-17beta 3-glucuronide. 2-Methoxy-17beta-estradiol + UDP-glucuronate <=> 2-Methoxy-estradiol-17beta 3-glucuronide + UDP (R04354, EC 2.4.1.17). Catalysed by glucuronosyltransferase: 103218110, 103218113, 103218114, 103235708, 103235720, 103235724, 103235585, 103235588, 103235590.
* Estradiol-17beta => Estriol. Estradiol-17beta + H+ + Oxygen + NADPH <=> Estriol + NADP+ + H2O (R03089, EC 1.14.14.1). Catalysed by cytochrome P450 family 1 subfamily A1: CYP1A1.
* Estriol <=> 16alpha-Hydroxyestrone. Estriol + NAD+ <=> 16alpha-Hydroxyestrone + NADH + H+ (R04681, EC 1.1.1.62). Catalysed by 17beta-estradiol 17-dehydrogenase: HSD17B1; 17beta-estradiol 17-dehydrogenase / very-long-chain 3-oxoacyl-CoA reductase: HSD17B12; 17beta-estradiol 17-dehydrogenase / 3alpha(17beta)-hydroxysteroid dehydrogenase (NAD+): HSD17B2; 17beta-estradiol 17-dehydrogenase / all-trans-retinol dehydrogenase (NAD+) / 3alpha(17beta)-hydroxysteroid dehydrogenase (NAD+): HSD17B6; 17beta-estradiol 17-dehydrogenase / 3alpha(17beta)-hydroxysteroid dehydrogenase (NAD+) / 3-oxoacyl-[acyl-carrier protein] reductase alpha subunit: HSD17B8; 17beta-estradiol 17-dehydrogenase / 3beta-hydroxysteroid 3-dehydrogenase: HSD17B7.
* Estriol <=> 16alpha-Hydroxyestrone. Estriol + NADP+ <=> 16alpha-Hydroxyestrone + NADPH + H+ (R04682, EC 1.1.1.62). Catalysed by 17beta-estradiol 17-dehydrogenase: HSD17B1; 17beta-estradiol 17-dehydrogenase / very-long-chain 3-oxoacyl-CoA reductase: HSD17B12; 17beta-estradiol 17-dehydrogenase / 3alpha(17beta)-hydroxysteroid dehydrogenase (NAD+): HSD17B2; 17beta-estradiol 17-dehydrogenase / all-trans-retinol dehydrogenase (NAD+) / 3alpha(17beta)-hydroxysteroid dehydrogenase (NAD+): HSD17B6; 17beta-estradiol 17-dehydrogenase / 3alpha(17beta)-hydroxysteroid dehydrogenase (NAD+) / 3-oxoacyl-[acyl-carrier protein] reductase alpha subunit: HSD17B8; 17beta-estradiol 17-dehydrogenase / 3beta-hydroxysteroid 3-dehydrogenase: HSD17B7.
* Estriol => 16-Glucuronide-estriol. UDP-glucuronate + Estriol <=> UDP + 16-Glucuronide-estriol (R04683, EC 2.4.1.17). Catalysed by glucuronosyltransferase: 103218110, 103218113, 103218114, 103235708, 103235720, 103235724, 103235585, 103235588, 103235590.
* Estradiol-17beta => 2-Hydroxyestradiol. Estradiol-17beta + H+ + Oxygen + NADPH <=> 2-Hydroxyestradiol + NADP+ + H2O (R03090, EC 1.14.14.1). Catalysed by cytochrome P450 family 1 subfamily B1: CYP1B1.
* Estradiol-17beta => Estradiol-17beta 3-glucuronide. Estradiol-17beta + UDP-glucuronate <=> Estradiol-17beta 3-glucuronide + UDP (R03091, EC 2.4.1.17). Catalysed by glucuronosyltransferase: 103218110, 103218113, 103218114, 103235708, 103235720, 103235724, 103235585, 103235588, 103235590.
* Testosterone => Testosterone glucuronide. Testosterone + UDP-glucuronate <=> Testosterone glucuronide + UDP (R02502, EC 2.4.1.17). Catalysed by glucuronosyltransferase: 103218110, 103218113, 103218114, 103235708, 103235720, 103235724, 103235585, 103235588, 103235590.
* Dehydroepiandrosterone => Androstenediol. Androstenediol + NADP+ <=> Dehydroepiandrosterone + NADPH + H+ (R03407, EC 1.1.1.51). Catalysed by aldo-keto reductase family 1 member C3: AKR1C3, AKR1C8, 103237816.
* Dehydroepiandrosterone <=> 16alpha-Hydroxydehydroepiandrosterone. Dehydroepiandrosterone + H+ + Oxygen + NADPH <=> 16alpha-Hydroxydehydroepiandrosterone + NADP+ + H2O (R03408, EC 1.14.14.1, 1.14.14.-). Catalysed by cytochrome P450 family 1 subfamily A1: CYP1A1; cytochrome P450 family 1 subfamily A2: CYP1A2 (103245329); cytochrome P450 family 2 subfamily E1: CYP2E1 (103245979); cytochrome P450 family 3 subfamily A4: CYP3A4; cytochrome P450 family 3 subfamily A5: CYP3A5; cytochrome P450 family 3 subfamily A7: CYP3A166 (103246772), CYP3A7 (103246767).
* 16alpha-Hydroxydehydroepiandrosterone => 16alpha-Hydroxyandrost-4-ene-3,17-dione. 16alpha-Hydroxyandrost-4-ene-3,17-dione + H+ + NADH <=> 16alpha-Hydroxydehydroepiandrosterone + NAD+ (R04678, EC 1.1.1.145, 5.3.3.1). Catalysed by 3beta-hydroxy-Delta5-steroid dehydrogenase / steroid Delta-isomerase: 103224104, HSD3B2.
* Dehydroepiandrosterone => 7alpha-Hydroxydehydroepiandrosterone. Dehydroepiandrosterone + Oxygen + [Reduced NADPH---hemoprotein reductase] <=> 7alpha-Hydroxydehydroepiandrosterone + [Oxidized NADPH---hemoprotein reductase] + H2O (R08961, EC 1.14.14.23). Catalysed by cholesterol 7alpha-monooxygenase: CYP7A1 (103236848).
* Aldosterone => 11beta,21-Dihydroxy-3,20-oxo-5beta-pregnan-18-al. 11beta,21-Dihydroxy-3,20-oxo-5beta-pregnan-18-al + NADP+ <=> Aldosterone + NADPH + H+ (R03713, EC 1.3.1.3). Catalysed by 3-oxo-5-beta-steroid 4-dehydrogenase: AKR1D1.
* 11beta,21-Dihydroxy-3,20-oxo-5beta-pregnan-18-al => 3alpha,11beta,21-Trihydroxy-20-oxo-5beta-pregnan-18-al. 3alpha,11beta,21-Trihydroxy-20-oxo-5beta-pregnan-18-al + NAD+ <=> 11beta,21-Dihydroxy-3,20-oxo-5beta-pregnan-18-al + NADH + H+ (R04835, EC 1.1.1.50). Catalysed by 3alpha-hydroxysteroid 3-dehydrogenase / chlordecone reductase: AKR1C4.
* 11beta,21-Dihydroxy-3,20-oxo-5beta-pregnan-18-al => 3alpha,11beta,21-Trihydroxy-20-oxo-5beta-pregnan-18-al. 3alpha,11beta,21-Trihydroxy-20-oxo-5beta-pregnan-18-al + NADP+ <=> 11beta,21-Dihydroxy-3,20-oxo-5beta-pregnan-18-al + NADPH + H+ (R04836, EC 1.1.1.50). Catalysed by 3alpha-hydroxysteroid 3-dehydrogenase / chlordecone reductase: AKR1C4.
* Cortisone => 17alpha,21-Dihydroxy-5beta-pregnane-3,11,20-trione. 17alpha,21-Dihydroxy-5beta-pregnane-3,11,20-trione + NADP+ <=> Cortisone + NADPH + H+ (R02893, EC 1.3.1.3). Catalysed by 3-oxo-5-beta-steroid 4-dehydrogenase: AKR1D1.
* 17alpha,21-Dihydroxy-5beta-pregnane-3,11,20-trione => Tetrahydrocortisone. Tetrahydrocortisone + NAD+ <=> 17alpha,21-Dihydroxy-5beta-pregnane-3,11,20-trione + NADH + H+ (R04829, EC 1.1.1.50). Catalysed by 3alpha-hydroxysteroid 3-dehydrogenase / chlordecone reductase: AKR1C4.
* 17alpha,21-Dihydroxy-5beta-pregnane-3,11,20-trione => Tetrahydrocortisone. Tetrahydrocortisone + NADP+ <=> 17alpha,21-Dihydroxy-5beta-pregnane-3,11,20-trione + NADPH + H+ (R04830, EC 1.1.1.50). Catalysed by 3alpha-hydroxysteroid 3-dehydrogenase / chlordecone reductase: AKR1C4.
* Estrone 3-sulfate => Estrone. 3'-Phosphoadenylyl sulfate + Estrone <=> Adenosine 3',5'-bisphosphate + Estrone 3-sulfate (R02350, EC 2.8.2.4). Catalysed by estrone sulfotransferase: SULT1E1 (103235726).
* 11beta,21-Dihydroxy-5beta-pregnane-3,20-dione => Tetrahydrocorticosterone. Tetrahydrocorticosterone + NAD+ <=> 11beta,21-Dihydroxy-5beta-pregnane-3,20-dione + NADH + H+ (R04837, EC 1.1.1.50). Catalysed by 3alpha-hydroxysteroid 3-dehydrogenase / chlordecone reductase: AKR1C4.
* Tetrahydrocorticosterone => 3alpha,21-Dihydroxy-5beta-pregnane-11,20-dione. Tetrahydrocorticosterone + NADP+ <=> 3alpha,21-Dihydroxy-5beta-pregnane-11,20-dione + NADPH + H+ (R04840, EC 1.1.1.146). Catalysed by corticosteroid 11-beta-dehydrogenase isozyme 1: HSD11B1, HSD11B1L.
* 11beta,21-Dihydroxy-5beta-pregnane-3,20-dione => Tetrahydrocorticosterone. Tetrahydrocorticosterone + NADP+ <=> 11beta,21-Dihydroxy-5beta-pregnane-3,20-dione + NADPH + H+ (R04838, EC 1.1.1.50). Catalysed by 3alpha-hydroxysteroid 3-dehydrogenase / chlordecone reductase: AKR1C4.

Other genes on the map
* DHRS11 (103242795): dehydrogenase/reductase 11 [K22970; EC 1.1.1.62, 1.1.1.270]

Compounds on the reference map, across all species
Cholesterol; Androstenedione; Progesterone; Estrone; Androsterone; Testosterone; 5alpha-Androstane-3,17-dione; Cortisol; Cortisone; Estradiol-17beta; 18-Hydroxycorticosterone; 17alpha-Hydroxyprogesterone; Dehydroepiandrosterone; Aldosterone; Pregnenolone; Corticosterone; 4-Methylpentanal; Estradiol-17alpha; Estrone 3-sulfate; 11-Deoxycorticosterone; 5alpha-Pregnane-3,20-dione; 11alpha-Hydroxyprogesterone; 5beta-Androstane-3,17-dione; Androstan-3alpha,17beta-diol; Dihydrotestosterone; 6beta-Hydroxy-17beta-estradiol; 20alpha-Hydroxy-4-pregnen-3-one; Androstenediol; Etiocholanolone; 17alpha,20alpha-Dihydroxypregn-4-en-3-one; Dehydroepiandrosterone sulfate; Testololactone; 17alpha-Hydroxypregnenolone; 16alpha-Hydroxydehydroepiandrosterone; 16alpha-Hydroxyandrost-4-ene-3,17-dione; Estriol; 11beta-Hydroxyandrost-4-ene-3,17-dione; Adrenosterone; 19-Hydroxyandrost-4-ene-3,17-dione; 7alpha-Hydroxytestosterone; 5beta-Dihydrotestosterone; 19-Hydroxytestosterone; 19-Oxotestosterone; 7alpha-Hydroxyandrost-4-ene-3,17-dione; 19-Oxoandrost-4-ene-3,17-dione; 2-Hydroxyestrone; 2-Methoxyestrone; 16alpha-Hydroxyestrone; 2-Hydroxyestradiol; 2-Methoxy-17beta-estradiol; 17alpha,21-Dihydroxy-5beta-pregnane-3,11,20-trione; Tetrahydrocortisone; Dihydrocortisol; Urocortisol; 11beta,21-Dihydroxy-3,20-oxo-5beta-pregnan-18-al; 3alpha,11beta,21-Trihydroxy-20-oxo-5beta-pregnan-18-al; 11beta,21-Dihydroxy-5beta-pregnane-3,20-dione; Tetrahydrocorticosterone; 21-Hydroxy-5beta-pregnane-3,11,20-trione; 3alpha,21-Dihydroxy-5beta-pregnane-11,20-dione; 5beta-Pregnane-3,20-dione; Pregnanolone; Cortolone; Cortol; 3alpha,20alpha,21-Trihydroxy-5beta-pregnan-11-one; Pregnanediol; 21-Hydroxypregnenolone; 17alpha,21-Dihydroxypregnenolone; 11-Deoxycortisol; 11beta,17alpha,21-Trihydroxypregnenolone; 11-Dehydrocorticosterone; 21-Deoxycortisol; 11beta-Hydroxyprogesterone; 17alpha,20alpha-Dihydroxycholesterol; 20alpha-Hydroxycholesterol; 20alpha,22beta-Dihydroxycholesterol; 22(R)-Hydroxycholesterol; Estradiol-17beta 3-glucuronide; 16-Glucuronide-estriol; Estradiol-17beta 3-sulfate; 2-Methoxyestrone 3-sulfate; 2-Methoxyestradiol-17beta 3-sulfate; 2-Methoxy-estradiol-17beta 3-glucuronide; 2-Methoxyestrone 3-glucuronide; Estrone glucuronide; Testosterone glucuronide; Androsterone glucuronide; Etiocholan-3alpha-ol-17-one 3-glucuronide; Allopregnanolone; Allotetrahydrodeoxycorticosterone; 7alpha-Hydroxypregnenolone; Aldosterone hemiacetal; 5alpha-Dihydrodeoxycorticosterone; 5alpha-Pregnan-20alpha-ol-3-one; 5alpha-Pregnane-3alpha,20alpha-diol; Cholesterol sulfate; 3beta-Hydroxypregn-5-en-20-one sulfate; 7alpha-Hydroxydehydroepiandrosterone; 11beta,17beta-Dihydroxy-4-androsten-3-one; 5alpha-Pregnan-17alpha-ol-3,20-dione; 5alpha-Pregnane-3alpha,17alpha-diol-20-one

Modules complete in this genome
* Steroid hormone biosynthesis, cholesterol => pregnenolone => progesterone (M00107)
* C21-Steroid hormone biosynthesis, progesterone => corticosterone/aldosterone (M00108)
* C21-Steroid hormone biosynthesis, progesterone => cortisol/cortisone (M00109)
* C19/C18-Steroid hormone biosynthesis, pregnenolone => androstenedione => estrone (M00110)
* C19-Steroid hormone biosynthesis (androgen backdoor pathway), pregnenolone => androsterone => dihydrotestosterone (M00977)
* C19-Steroid hormone biosynthesis, pregnenolone => testosterone => dihydrotestosterone (M00976)

Related pathways
* Steroid biosynthesis
